# Protein homeostasis > autophagy > phagophore expansion > ATG8-binding cargo receptor activities

Organism: Zostera marina
Source: MapMan bin assignment (PLAZA 5.0)

Protein homeostasis > autophagy > phagophore expansion > ATG8-binding cargo receptor activities > cargo receptor protein (ATI1/2) (1):
Zosma06g29030

Protein homeostasis > autophagy > phagophore expansion > ATG8-binding cargo receptor activities > cargo receptor protein (PUX7/8/9/13) (2):
- Zosma01g24820
- Zosma05g33400

Identifier: 19.3.3.1
Parent bin: Protein homeostasis > autophagy > phagophore expansion
Child terms with annotated genes: Protein homeostasis > autophagy > phagophore expansion > ATG8-binding cargo receptor activities > cargo receptor protein (ATI1/2) (1); Protein homeostasis > autophagy > phagophore expansion > ATG8-binding cargo receptor activities > cargo receptor protein (PUX7/8/9/13) (2)
